UDP-alpha-D-glucuronate biosynthesis in Sphingomonas lenta

Class: Nucleotide-sugar biosynthesis. Proteins placed by automatic annotation (unreviewed entries).

Sub-pathway: UDP-alpha-D-glucuronate from UDP-alpha-D-glucose
Step 1 of 1: UDP-glucose 6-dehydrogenase (EC 1.1.1.22). Genes: CKY28_17910 (A0A2A2SAW0)
  UDP-alpha-D-glucose + 2 NAD(+) + H2O = UDP-alpha-D-glucuronate + 2 NADH + 3 H(+) [RHEA:23596]
